Purine nucleoside salvage in Catagonus wagneri

Class: Purine metabolism. Proteins placed by automatic annotation (unreviewed entries).

Member: purine-nucleoside phosphorylase (EC 2.4.2.1). Genes: PNP (A0A8C3VY87)
  guanosine + phosphate = alpha-D-ribose 1-phosphate + guanine [RHEA:13233]
  inosine + phosphate = alpha-D-ribose 1-phosphate + hypoxanthine [RHEA:27646]
  2'-deoxyguanosine + phosphate = 2-deoxy-alpha-D-ribose 1-phosphate + guanine [RHEA:27738]
  2'-deoxyinosine + phosphate = 2-deoxy-alpha-D-ribose 1-phosphate + hypoxanthine [RHEA:27750]
